# Biosynthesis of various plant secondary metabolites - Helicobacter cetorum MIT 00-7128
KEGG pathway hce00999
Organism: Helicobacter cetorum MIT 00-7128 (Prokaryotes > Bacteria > Campylobacterota > Helicobacter)
The steps and any description are KEGG's general ones. This genome's genes are matched to them by orthology.
Class: Metabolism > Biosynthesis of other secondary metabolites

Reactions
* L-Methionine => S-Adenosyl-L-methionine. Orthophosphate + Diphosphate + S-Adenosyl-L-methionine <=> ATP + L-Methionine + H2O (R00177, EC 2.5.1.6). Catalysed by S-adenosylmethionine synthetase: HCW_03005.
* 3-Dehydroshikimate => 3,5-Dehydroshikimate. 3-Dehydroshikimate + NADP+ <=> 3,5-Dehydroshikimate + NADPH + H+ (R12885, EC 1.1.1.25). Catalysed by shikimate dehydrogenase: aroE (HCW_02195).
